Organism: Medicago truncatula
Source: MapMan bin assignment (PLAZA 5.0)

Monolignol biosynthesis (30):
Medtr1g100727, Medtr1g107425, Medtr2g064495, Medtr2g104960, Medtr2g105330, Medtr3g081290, Medtr3g092900, Medtr3g100160, Medtr3g105860, Medtr4g006940, Medtr4g007540, Medtr4g071710, Medtr4g085590, Medtr4g094368, Medtr4g094812, Medtr4g094815, Medtr4g094898, Medtr4g094925, Medtr4g127220, Medtr4g128020, Medtr5g021390, Medtr6g027060, Medtr6g027130, Medtr6g027160, Medtr6g054890,
Medtr6g091680, Medtr8g021225, Medtr8g075610, Medtr8g076290, Medtr8g101900

Monolignol conjugation and polymerization (13):
Medtr4g064530, Medtr7g458880, Medtr7g058690, Medtr5g069680, Medtr5g021060, Medtr3g462760, Medtr1g022970, Medtr8g076820, Medtr7g060460, Medtr7g062310, Medtr7g062250, Medtr4g015120, Medtr5g081810

Monolignol glycosylation and deglycosylation (6):
Medtr2g022710, Medtr2g022760, Medtr2g079550, Medtr2g079580, Medtr4g131800, Medtr4g131810

MapMan bin: Cell wall organisation > lignin
Identifier: 21.6
Parent bin: Cell wall organisation
Child terms with annotated genes: Cell wall organisation > lignin > monolignol biosynthesis (30); Cell wall organisation > lignin > monolignol conjugation and polymerization (13); Cell wall organisation > lignin > monolignol glycosylation and deglycosylation (6)
